Chorismate biosynthesis in Trinickia symbiotica

Class: Metabolic intermediate biosynthesis. Proteins placed by automatic annotation (unreviewed entries).

Sub-pathway: chorismate from D-erythrose 4-phosphate and phosphoenolpyruvate
Step 1 of 7: 3-deoxy-7-phosphoheptulonate synthase (EC 2.5.1.54). Genes: C0Z20_22505 (A0A2N7WY90), C0Z20_08750 (A0A2N7X7F4)
  D-erythrose 4-phosphate + phosphoenolpyruvate + H2O = 7-phospho-2-dehydro-3-deoxy-D-arabino-heptonate + phosphate [RHEA:14717]
Step 2 of 7: 3-dehydroquinate synthase (EC 4.2.3.4). Genes: aroB (C0Z20_21765, A0A2N7WYU7)
  7-phospho-2-dehydro-3-deoxy-D-arabino-heptonate = 3-dehydroquinate + phosphate [RHEA:21968]
Step 3 of 7: 3-dehydroquinate dehydratase (EC 4.2.1.10). Genes: aroQ (C0Z20_23120, A0A2N7WYJ2), aroQ (C0Z20_04230, A0A2N7X946)
  3-dehydroquinate = 3-dehydroshikimate + H2O [RHEA:21096]
Step 4 of 7: shikimate dehydrogenase (NADP(+)) (EC 1.1.1.25). Genes: aroE (C0Z20_23090, A0A2N7WYK0), aroE (C0Z20_01360, A0A2N7XAB1)
  shikimate + NADP(+) = 3-dehydroshikimate + NADPH + H(+) [RHEA:17737]
Step 5 of 7: shikimate kinase (EC 2.7.1.71). Genes: aroK (C0Z20_21760, A0A2N7WZ58)
  shikimate + ATP = 3-phosphoshikimate + ADP + H(+) [RHEA:13121]
Step 6 of 7: 3-phosphoshikimate 1-carboxyvinyltransferase (EC 2.5.1.19). Genes: aroA (C0Z20_16850, A0A2N7X1Y7)
  3-phosphoshikimate + phosphoenolpyruvate = 5-O-(1-carboxyvinyl)-3-phosphoshikimate + phosphate [RHEA:21256]
Step 7 of 7: chorismate synthase (EC 4.2.3.5). Genes: aroC (C0Z20_24870, A0A2N7WUV2)
  5-O-(1-carboxyvinyl)-3-phosphoshikimate = chorismate + phosphate [RHEA:21020]
